Vancomycin resistance - Candidatus Protofrankia datiscae
KEGG pathway fsy01502
Organism: Candidatus Protofrankia datiscae (Prokaryotes > Bacteria > Actinomycetota > Protofrankia)
The steps and any description are KEGG's general ones. This genome's genes are matched to them by orthology.
Class: Human Diseases > Drug resistance: antimicrobial

Vancomycin (VCM) is a glycopeptide antibiotic agent that inhibits the synthesis of peptidolgycan in the production of bacterial cell walls. It is active in most Gram-positive bacteria and acts by binding to the D-Ala-D-Ala C-terminus of pentapeptide, thus blocking the addition of subunits to the peptidoglycan backbone. The resistance to VCM was first described among enterococci in the late 1980s in Europe. Subsequently, vancomycin-resistant enteococci (VRE) have been observed in many countries. The genes encoding resistance are carried on plasmids that can tranfer themselves from cell to cell and on tranponsons that can jump from plamids to the chromosome. Up to now, at least six resistance operon types are characterized, namely VanA, VanB, VanC, VanD, VanE and VanG. The VanA and VanB operons are detected on plasmids or in the chromosome, whereas the rest are found in the chromosome. In addition, Streptomyces, which is non-pathogenic, non-glycopeptide-producing actinomycete, also shows high-level resistance to VCM. In Streptomyces, novel genes (vanK and vanJ) are characterized with no counterparts found in the resistance clusters of pathogenic bacteria. The expression of vancomycin resistance pathway is induced by the VanS-VanR two component system, and D-Ala-D-Lac or D-Ala-D-Ser dipsipeptides are formed in place of D-Ala-D-Ala dipeptide. Thus, VCM cannot bind to pentadepsipeptide[D-Lac] or pentadepsipeptide[D-Ser]. The D-Ala-D-Lac variation shows high levels of resistance to VCM, especially in VanA type, wheras the D-Ala-D-Ser variation shows low levels of resistance. The modified pepidoglycan can interact with cross-linking enzymes (PBPs), thus cell wall is successfully formed.

[Genes]
- FsymDg_3700: D-alanine--D-alanine ligase [K01921; EC 6.3.2.4]
- FsymDg_3922: Alanine racemase [K01775; EC 5.1.1.1]
- FsymDg_3115: UDP-N-acetylmuramoylalanyl-D-glutamyl-2,6-diaminopimelate/D-alanyl-D-alanyl ligase [K01929; EC 6.3.2.10]
- FsymDg_3114: Phospho-N-acetylmuramoyl-pentapeptide-transferase [K01000; EC 2.7.8.13]
- FsymDg_3103: UDP-N-acetylglucosamine--N-acetylmuramyl-(pentapeptide) pyrophosphoryl-undecaprenol N-acetylglucosamine transferase [K02563; EC 2.4.1.227]
